L-proline degradation into L-glutamate in Flavobacterium degerlachei

Class: Amino-acid degradation. Proteins placed by automatic annotation (unreviewed entries).

Sub-pathway: L-glutamate from L-proline
Step 2 of 2: L-glutamate gamma-semialdehyde dehydrogenase (EC 1.2.1.88). Genes: SAMN05444338_109102 (A0A1H3AY63)
  L-glutamate 5-semialdehyde + NAD(+) + H2O = L-glutamate + NADH + 2 H(+) [RHEA:30235]
